Organism: Syntrophotalea acetylenica. Proteins placed by automatic annotation (unreviewed entries).

Sub-pathway: pimeloyl-CoA from pimelate
Step 1 of 1: 6-carboxyhexanoate--CoA ligase (EC 6.2.1.14). Genes: bioW (A7E75_12895, A0A1L3GIP6)
  heptanedioate + ATP + CoA = 6-carboxyhexanoyl-CoA + AMP + diphosphate [RHEA:14781]

Pathway: pimeloyl-CoA biosynthesis (metabolic intermediate metabolism) in Syntrophotalea acetylenica.
